Organism: Solanum lycopersicum
Source: MapMan bin assignment (MapMan store resource 539)

N-degron pathways (35):
- LOC101255406 (arginyl-tRNA--protein transferase 2)
- LOC101261295 (ubiquitin-conjugating enzyme E2-23 kDa)
- LOC101268452 (ran-binding protein M homolog)
- LOC543683 (ubiquitin conjugating enzyme 2)
- LOC101258184 (COMPASS-like H3K4 histone methylase component WDR5B)
- LOC101253514 (ubiquitin-conjugating enzyme E2 5)
- Solyc10g012270
- Solyc10g012320
- LOC101255129 (E3 ubiquitin-protein ligase PRT6)
- LOC101258715 (plant cysteine oxidase 2)
- LOC101251321 (protein N-terminal asparagine amidohydrolase)
- LOC101247510 (plant cysteine oxidase 2)
- LOC101248217 (WD repeat-containing protein 26 homolog)
- LOC101263084 (protein GID8 homolog)
- LOC101243881 (protein N-terminal glutamine amidohydrolase)
- LOC101248401 (ubiquitin-conjugating enzyme E2 34)
- LOC101265863 (ubiquitin-conjugating enzyme E2-23 kDa)
- LOC101257809 (probable E3 ubiquitin ligase SUD1)
- LOC101266142 (ubiquitin carboxyl-terminal hydrolase 14)
- LOC101254242 (ubiquitin-conjugating enzyme E2-23 kDa)
- LOC101258261 (WD repeat-containing protein 26 homolog)
- LOC138340680 (WD repeat-containing protein 26 homolog)
- LOC101249974 (protein RMD5 homolog)
- LOC101266615 (ubiquitin-conjugating enzyme E2 32)
- LOC101267102 (plant cysteine oxidase 3)
- LOC101250078 (uncharacterized LOC101250078)
- LOC101246155 (plant cysteine oxidase 4-like)
- LOC101262771 (protein GID8 homolog)
- LOC101262151 (E3 ubiquitin-protein ligase PRT1)
- LOC101243883 (macrophage erythroblast attacher)
- LOC101261865 (E3 ubiquitin-protein ligase PRT6)
- LOC101263953 (uncharacterized LOC101263953)
- LOC101246476 (plant cysteine oxidase 4)
- LOC101264995 (plant cysteine oxidase 2)
- Solyc09g064320

Conjugation (528):
AdBiL, CAND1, COP1, CUL4, DDB1, Det1, DOT, Fni3, HWS, LOC100316887, LOC101243704, LOC101243744, LOC101243752, LOC101243776, LOC101243825, LOC101243841, LOC101243848, LOC101243866, LOC101243926, LOC101243944, LOC101243947, LOC101243954, LOC101243987, LOC101244048, LOC101244144,
LOC101244336, LOC101244403, LOC101244418, LOC101244445, LOC101244540, LOC101244650, LOC101244769, LOC101244826, LOC101244827, LOC101244847, LOC101244851, LOC101244876, LOC101244877, LOC101245015, LOC101245289, LOC101245319, LOC101245380, LOC101245430, LOC101245462, LOC101245506, LOC101245520, LOC101245543, LOC101245577, LOC101245757, LOC101245900,
LOC101245941, LOC101246014, LOC101246287, LOC101246290, LOC101246293, LOC101246384, LOC101246466, LOC101246503, LOC101246572, LOC101246723, LOC101246856, LOC101246998, LOC101247100, LOC101247183, LOC101247231, LOC101247279, LOC101247296, LOC101247309, LOC101247339, LOC101247439, LOC101247472, LOC101247573, LOC101247614, LOC101247692, LOC101247705,
LOC101247773, LOC101247803, LOC101247951, LOC101247968, LOC101248129, LOC101248144, LOC101248191, LOC101248192, LOC101248283, LOC101248322, LOC101248399, LOC101248401, LOC101248534, LOC101248659, LOC101248725, LOC101248739, LOC101248745, LOC101248749, LOC101248916, LOC101248949, LOC101248999, LOC101249004, LOC101249027, LOC101249062, LOC101249133,
LOC101249200, LOC101249360, LOC101249364, LOC101249383, LOC101249529, LOC101249698, LOC101249757, LOC101249811, LOC101249812, LOC101249818, LOC101249877, LOC101249890, LOC101249912, LOC101249928, LOC101249984, LOC101249991, LOC101250074, LOC101250098, LOC101250143, LOC101250166, LOC101250202, LOC101250214, LOC101250305, LOC101250310, LOC101250533,
LOC101250704, LOC101250739, LOC101250745, LOC101250801, LOC101250834, LOC101250923, LOC101251013, LOC101251027, LOC101251188, LOC101251195, LOC101251216, LOC101251310, LOC101251588, LOC101251666, LOC101251870, LOC101251958, LOC101251973, LOC101251996, LOC101252115, LOC101252160, LOC101252244, LOC101252535, LOC101252663, LOC101252710, LOC101253141,
LOC101253207, LOC101253241, LOC101253514, LOC101253520, LOC101253522, LOC101253672, LOC101253750, LOC101253786, LOC101253817, LOC101253831, LOC101253881, LOC101253976, LOC101254104, LOC101254146, LOC101254223, LOC101254242, LOC101254407, LOC101254413, LOC101254466, LOC101254567, LOC101254652, LOC101254808, LOC101254859, LOC101254909, LOC101254956,
LOC101254991, LOC101255095, LOC101255124, LOC101255131, LOC101255315, LOC101255333, LOC101255460, LOC101255534, LOC101255658, LOC101255692, LOC101255868, LOC101255878, LOC101255962, LOC101256004, LOC101256035, LOC101256039, LOC101256107, LOC101256150, LOC101256309, LOC101256453, LOC101256470, LOC101256631, LOC101256674, LOC101256708, LOC101256764,
LOC101256774, LOC101256801, LOC101256837, LOC101256865, LOC101256944, LOC101257090, LOC101257146, LOC101257278, LOC101257383, LOC101257413, LOC101257821, LOC101258053, LOC101258282, LOC101258296, LOC101258788, LOC101258938, LOC101259023, LOC101259112, LOC101259147, LOC101259304, LOC101259324, LOC101259432, LOC101259850, LOC101259898, LOC101259919,
LOC101259982, LOC101260171, LOC101260307, LOC101260355, LOC101260465, LOC101260621, LOC101260687, LOC101260726, LOC101260762, LOC101260766, LOC101260833, LOC101260859, LOC101260872, LOC101260877, LOC101260891, LOC101260893, LOC101260981, LOC101260986, LOC101261009, LOC101261019, LOC101261186, LOC101261295, LOC101261465, LOC101261665, LOC101261676,
LOC101261716, LOC101261792, LOC101261867, LOC101261907, LOC101261960, LOC101262030, LOC101262152, LOC101262184, LOC101262287, LOC101262341, LOC101262343, LOC101262398, LOC101262418, LOC101262455, LOC101262467, LOC101262514, LOC101262710, LOC101262750, LOC101262803, LOC101262855, LOC101262881, LOC101262896, LOC101262950, LOC101262987, LOC101263055,
LOC101263062, LOC101263096, LOC101263123, LOC101263135, LOC101263175, LOC101263351, LOC101263708, LOC101263715, LOC101263764, LOC101263834, LOC101263913, LOC101263990, LOC101264155, LOC101264159, LOC101264251, LOC101264292, LOC101264509, LOC101264584, LOC101264748, LOC101264760, LOC101264813, LOC101264841, LOC101264858, LOC101264918, LOC101264951,
LOC101265051, LOC101265083, LOC101265159, LOC101265189, LOC101265402, LOC101265447, LOC101265464, LOC101265499, LOC101265502, LOC101265719, LOC101265737, LOC101265788, LOC101265795, LOC101265820, LOC101265863, LOC101266365, LOC101266380, LOC101266509, LOC101266615, LOC101266656, LOC101266763, LOC101266831, LOC101266907, LOC101267057, LOC101267089,
LOC101267173, LOC101267277, LOC101267326, LOC101267378, LOC101267382, LOC101267385, LOC101267447, LOC101267557, LOC101267745, LOC101267748, LOC101267814, LOC101267854, LOC101267886, LOC101267944, LOC101268040, LOC101268152, LOC101268286, LOC101268294, LOC101268459, LOC101268474, LOC101268603, LOC101268651, LOC101268701, LOC101268742, LOC101268819,
LOC101268855, LOC104646781, LOC104647381, LOC104648487, LOC104649382, LOC104649407, LOC104649484, LOC138348200, LOC543683, LOC543810, LOC543829, LOC778198, RFP1, SINA4, SIZ1, SKP1, SlSINA1, Solyc00g032030, Solyc00g500091, Solyc00g500096, Solyc01g005160, Solyc01g005650, Solyc01g006040, Solyc01g007010, Solyc01g007020,
Solyc01g007030, Solyc01g007040, Solyc01g008660, Solyc01g050040, Solyc01g056280, Solyc01g067010, Solyc01g067140, Solyc01g067210, Solyc01g079530, Solyc01g080080, Solyc01g080920, Solyc01g081040, Solyc01g095130, Solyc01g095400, Solyc01g095810, Solyc01g095840, Solyc01g096200, Solyc01g098750, Solyc01g099970, Solyc01g104230, Solyc01g105620, Solyc01g107930, Solyc01g109200, Solyc01g109340, Solyc01g111530,
Solyc02g067680, Solyc02g069180, Solyc02g069880, Solyc02g070480, Solyc02g085140, Solyc02g087200, Solyc02g087270, Solyc02g091230, Solyc03g005490, Solyc03g005970, Solyc03g034020, Solyc03g034455, Solyc03g037490, Solyc03g079910, Solyc03g083270, Solyc03g093190, Solyc03g098590, Solyc03g112720, Solyc03g116030, Solyc04g008020, Solyc04g054680, Solyc04g064440, Solyc04g074820, Solyc04g076620, Solyc04g076890,
Solyc04g077610, Solyc05g007660, Solyc05g007895, Solyc05g008840, Solyc05g012560, Solyc05g015070, Solyc05g052290, Solyc05g054290, Solyc05g055140, Solyc06g005650, Solyc06g007230, Solyc06g008110, Solyc06g008710, Solyc06g008900, Solyc06g009870, Solyc06g010100, Solyc06g051250, Solyc06g061250, Solyc06g062940, Solyc06g063300, Solyc06g071130, Solyc06g076050, Solyc06g084360, Solyc06g084510, Solyc06g150136,
Solyc07g008050, Solyc07g021660, Solyc07g053420, Solyc07g062720, Solyc07g063200, Solyc07g064880, Solyc08g005110, Solyc08g006870, Solyc08g014440, Solyc08g048430, Solyc08g075780, Solyc08g076800, Solyc08g081840, Solyc08g081880, Solyc09g005143, Solyc09g005147, Solyc09g005480, Solyc09g005770, Solyc09g007310, Solyc09g007700, Solyc09g009720, Solyc09g010690, Solyc09g056040, Solyc09g061250, Solyc09g072910,
Solyc09g074120, Solyc09g074130, Solyc09g074150, Solyc09g091887, Solyc09g092025, Solyc10g006960, Solyc10g008080, Solyc10g008410, Solyc10g008450, Solyc10g012270, Solyc10g012320, Solyc10g050580, Solyc10g050610, Solyc10g050630, Solyc10g055570, Solyc10g055590, Solyc10g075010, Solyc11g005280, Solyc11g005290, Solyc11g006450, Solyc11g009050, Solyc11g010330, Solyc11g012340, Solyc11g066020, Solyc11g066510,
Solyc11g072540, Solyc11g073170, Solyc12g005870, Solyc12g006003, Solyc12g006130, Solyc12g007320, Solyc12g010500, Solyc12g017310, Solyc12g019420, Solyc12g056400, Solyc12g062710, Solyc12g098170, Solyc12g099170, Solyc12g099550, SSK2, SSK3, sumo, Suv, UBC, UBC1, UBC11, Ubc13-2, UBC27, UBC3, UBC41,
ubq1-1, Uev1C, Uev1D

Deconjugation (61):
LOC101250454 LOC101262018 LOC101253844 Solyc06g073820 csn5 LOC101267016 LOC101266480 LOC101255383 LOC101256005 LOC101254525 LOC101253195 Solyc05g005630 LOC101253373 LOC101255649 LOC101243669 Solyc11g017040 LOC101248175 LOC101268896 LOC101265226 LOC101266236 LOC101261004 LOC101257631 Solyc01g091650 LOC101254774 LOC101263551
LOC101246751 LOC101256108 LOC101257506 Solyc07g007640 Solyc04g076210 LOC101245656 LOC101264903 LOC101264762 Solyc11g069810 LOC101258618 LOC101251658 LOC101250723 LOC101248409 LOC101267440 LOC101258397 LOC101259087 LOC101256027 LOC101257760 CSN3 LOC101253803 LOC101264788 LOC101248777 LOC101258190 LOC101243726 LOC101252879
LOC101260074 LOC101257806 LOC101266987 LOC101249374 LOC101268016 LOC101247350 Solyc04g053080 Solyc04g051410 Solyc12g096430 CSN4 Solyc05g005310

Membrane-associated degradation (48):
LOC100736452, LOC101055529, LOC101243872, LOC101244442, LOC101245092, LOC101245776, LOC101246391, LOC101248524, LOC101248688, LOC101249452, LOC101252989, LOC101255157, LOC101255805, LOC101256100, LOC101257051, LOC101258124, LOC101259229, LOC101260152, LOC101260993, LOC101262220, LOC101262418, LOC101262710, LOC101263043, LOC101263734, LOC101264260,
LOC101265008, LOC101265798, LOC101266129, LOC101266255, LOC101266417, LOC101267016, LOC101268209, Solyc02g060570, Solyc02g060600, Solyc02g061610, Solyc02g061670, Solyc02g061680, Solyc02g061710, Solyc02g061720, Solyc02g080380, Solyc02g085840, Solyc02g088550, Solyc02g093820, Solyc03g117780, Solyc05g026310, Solyc06g074770, Solyc06g084360, Solyc09g009720

26S (57):
- LOC101245889 (proteasome subunit alpha type-2-A)
- LOC101247093 (proteasome subunit alpha type-5)
- LOC101259629 (26S proteasome non-ATPase regulatory subunit 14 homolog)
- PAD1 (proteasome alpha subunit)
- LOC101256394 (proteasome subunit beta type-6)
- LOC101263071 (26S proteasome non-ATPase regulatory subunit 4 homolog)
- LOC101244518 (probable proteasome inhibitor)
- Solyc05g013030
- LOC101262927 (26S proteasome regulatory subunit 7 homolog A)
- LOC101249580 (proteasome subunit beta type-2-B)
- LOC101266742 (proteasome subunit alpha type-5)
- LOC101256141 (proteasome subunit alpha type-3)
- LOC101268289 (26S proteasome regulatory subunit 6B homolog)
- Solyc02g086780
- LOC101248389 (uncharacterized LOC101248389)
- LOC101246538 (PAC4 domain-containing protein)
- LOC101258795 (uncharacterized LOC101258795)
- LOC101245649 (26S proteasome regulatory subunit 8 homolog A)
- LOC101268879 (uncharacterized LOC101268879)
- LOC101261929 (26S proteasome regulatory subunit 6B homolog)
- LOC101261856 (26S proteasome non-ATPase regulatory subunit 1 homolog A)
- LOC101267337 (putative 26S proteasome subunit)
- Solyc11g062310
- Solyc04g080590
- LOC101267619 (26S proteasome non-ATPase regulatory subunit 6 homolog)
- LOC101268371 (26S proteasome regulatory subunit 7 homolog A)
- LOC101245359 (26S proteasome regulatory subunit 8 homolog A)
- LOC101257034 (proteasome subunit alpha type-4)
- RPT4a (26S proteasomal subunit RPT4a)
- LOC101245654 (26S proteasome non-ATPase regulatory subunit 13 homolog B)
- Solyc10g008180
- LOC101264976 (26S proteasome non-ATPase regulatory subunit 13 homolog B)
- Solyc01g099760
- LOC101249344 (26S proteasome non-ATPase regulatory subunit 12 homolog B-like)
- LOC101258917 (proteasome maturation factor UMP1-like)
- LOC101266585 (proteasome subunit beta type-1)
- LOC101250370 (proteasome subunit alpha type-6)
- LOC101251952 (proteasome subunit beta type-4)
- LOC101259892 (26S proteasome regulatory subunit 10B homolog A-like)
- LOC101252199 (26S proteasome non-ATPase regulatory subunit 2 homolog A)
- LOC101250118 (proteasome subunit beta type-5)
- LOC101267617 (26S proteasome regulatory subunit 4 homolog A)
- LOC101259750 (26S proteasome non-ATPase regulatory subunit 1 homolog A)
- LOC101249287 (26S proteasome non-ATPase regulatory subunit 8 homolog A)
- LOC101251571 (proteasome subunit beta type-7-A)
- LOC101263403 (26S proteasome non-ATPase regulatory subunit 12 homolog A)
- LOC101247839 (proteasome subunit alpha type-2-B)
- Solyc01g111710
- LOC101248875 (proteasome subunit beta type-7-A)
- LOC101258384 (26S proteasome regulatory subunit RPN13)
- LOC101253544 (proteasome subunit alpha type-3)
- LOC101266536 (proteasome activator subunit 4)
- LOC101250015 (uncharacterized LOC101250015)
- Solyc08g021990
- Solyc04g009410
- Solyc03g063420
- LOC101255444 (probable 26S proteasome non-ATPase regulatory subunit 3)

MapMan bin: Protein homeostasis > ubiquitin-proteasome system
Identifier: 19.2
Parent bin: Protein homeostasis
Child terms with annotated genes: Protein homeostasis > ubiquitin-proteasome system > N-degron pathways (35); Protein homeostasis > ubiquitin-proteasome system > ubiquitin-fold protein conjugation (528); Protein homeostasis > ubiquitin-proteasome system > ubiquitin-fold protein deconjugation (61); Protein homeostasis > ubiquitin-proteasome system > membrane-associated protein degradation (48); Protein homeostasis > ubiquitin-proteasome system > 26S proteasome (57)
